# Bacterial secretion system - Mycetocola zhujimingii
KEGG pathway myl03070
Organism: Mycetocola zhujimingii (Prokaryotes > Bacteria > Actinomycetota > Mycetocola)
Projected from a reference pathway through KEGG orthologs, so not all of it need apply to this organism.
Class: Environmental Information Processing > Membrane transport

Genes
  secD (C3E77_07465): protein translocase subunit SecD [K03072]
  C3E77_07460: protein translocase subunit SecF [K03074]
  C3E77_02165: preprotein translocase subunit SecE [K03073]
  C3E77_07035: preprotein translocase subunit SecG [K03075]
  C3E77_11500: preprotein translocase subunit SecY [K03076]
  yajC (C3E77_07470): preprotein translocase subunit YajC [K03210]
  C3E77_01615: preprotein translocase YidC [K03217]
  C3E77_15115: membrane protein insertase YidC [K03217]
  C3E77_03815: preprotein translocase subunit SecA [K03070; EC 7.4.2.8]
  C3E77_09040: signal recognition particle-docking protein FtsY [K03110]
  C3E77_09030: signal recognition particle protein [K03106; EC 3.6.5.4]
  C3E77_06760: hypothetical protein [K03116]
  tatC (C3E77_06755): twin-arginine translocase subunit TatC [K03118]
